# Ubiquinone and other terpenoid-quinone biosynthesis - Burkholderia arboris
KEGG pathway bari00130
Organism: Burkholderia arboris (Prokaryotes > Bacteria > Betaproteobacteria > Burkholderia)
Genes are placed on KEGG's reference pathway by orthology. The organism may not use every step.
Class: Metabolism > Metabolism of cofactors and vitamins

Ubiquinone (UQ), also called coenzyme Q, and plastoquinone (PQ) are electron carriers in oxidative phosphorylation and photosynthesis, respectively. The quinoid nucleus of ubiquinone is derived from the shikimate pathway; 4-hydroxybenzoate is directly formed from chorismate in bacteria, while it can be formed from either chorismate or tyrosine in yeast. The following biosynthesis of terpenoid moiety involves reactions of prenylation, decarboxylation, and three hydroxylations alternating with three methylations. The order of these reactions are somewhat different between bacteria and yeast. Phylloquinone (vitamin K1), menaquinone (vitamin K2), and tocopherol (vitamin E) are fat-soluble vitamins. Phylloquinone is a compound present in all photosynthetic plants serving as a cofactor for photosystem I-mediated electron transport. Menaquinone is an obligatory component of the electron-transfer pathway in bacteria.

## Ubiquinone biosynthesis, prokaryotes, chorismate (+ polyprenyl-PP) => ubiquinol (module M00117, complete in this genome)
1) Chorismate <=> 4-Hydroxybenzoate. 4-Hydroxybenzoate + Pyruvate <=> Chorismate (R01302, EC 4.1.3.40). Catalysed by chorismate lyase: NLX30_13680; chorismate lyase / 3-hydroxybenzoate synthase: NLX30_15985.
2) 4-Hydroxybenzoate + all-trans-Polyprenyl diphosphate => 4-Hydroxy-3-polyprenylbenzoate. all-trans-Polyprenyl diphosphate + 4-Hydroxybenzoate <=> 4-Hydroxy-3-polyprenylbenzoate + Diphosphate (R05000, EC 2.5.1.39). Catalysed by 4-hydroxybenzoate polyprenyltransferase: ubiA (NLX30_03520).
3) 4-Hydroxy-3-polyprenylbenzoate => 2-Polyprenylphenol. 2-Polyprenylphenol + CO2 <=> 4-Hydroxy-3-polyprenylbenzoate (R04985, EC 4.1.1.98). Catalysed by 4-hydroxy-3-polyprenylbenzoate decarboxylase: NLX30_04675; flavin prenyltransferase: NLX30_02365, NLX30_25925.
4) 2-Polyprenylphenol => 2-Polyprenyl-6-hydroxyphenol. 2-Polyprenylphenol + NADPH + H+ + Oxygen <=> 2-Polyprenyl-6-hydroxyphenol + NADP+ + H2O (R08768, EC 1.14.13.240). Catalysed by 2-polyprenylphenol 6-hydroxylase: NLX30_02460.
5) 2-Polyprenyl-6-hydroxyphenol => 2-Polyprenyl-6-methoxyphenol. 2-Polyprenyl-6-hydroxyphenol + S-Adenosyl-L-methionine <=> 2-Polyprenyl-6-methoxyphenol + S-Adenosyl-L-homocysteine (R08769, EC 2.1.1.222). Catalysed by 2-polyprenyl-6-hydroxyphenyl methylase / 3-demethylubiquinone-9 3-methyltransferase: ubiG (NLX30_05285).
6) 2-Polyprenyl-6-methoxyphenol => 2-Methoxy-6-all-trans-polyprenyl-1,4-benzoquinol. 2-Polyprenyl-6-methoxyphenol + Oxygen <=> 2-Methoxy-6-all-trans-polyprenyl-1,4-benzoquinol + H2O (R12658, EC 1.14.13.-). Catalysed by 2-octaprenyl-6-methoxyphenol hydroxylase: NLX30_03340.
7) 2-Methoxy-6-all-trans-polyprenyl-1,4-benzoquinol => 5-Methoxy-2-methyl-3-(all-trans-polyprenyl)benzene-1,4-diol. S-Adenosyl-L-methionine + 2-Methoxy-6-all-trans-polyprenyl-1,4-benzoquinol <=> S-Adenosyl-L-homocysteine + 5-Methoxy-2-methyl-3-(all-trans-polyprenyl)benzene-1,4-diol (R09737, EC 2.1.1.201). Catalysed by demethylmenaquinone methyltransferase / 2-methoxy-6-polyprenyl-1,4-benzoquinol methylase: ubiE (NLX30_15845).
8) 5-Methoxy-2-methyl-3-(all-trans-polyprenyl)benzene-1,4-diol => 3-Demethylubiquinol. 5-Methoxy-2-methyl-3-(all-trans-polyprenyl)benzene-1,4-diol + Reduced acceptor + Oxygen <=> 3-Demethylubiquinol + Acceptor + H2O (R12067, EC 1.14.99.60). Catalysed by 3-demethoxyubiquinol 3-hydroxylase: coq7 (NLX30_02605).
9) 3-Demethylubiquinol => Ubiquinol. S-Adenosyl-L-methionine + 3-Demethylubiquinol <=> S-Adenosyl-L-homocysteine + Ubiquinol (R12657, EC 2.1.1.64). Catalysed by 2-polyprenyl-6-hydroxyphenyl methylase / 3-demethylubiquinone-9 3-methyltransferase: ubiG.

## Further reactions
Chorismate <=> Isochorismate (R01717, EC 5.4.4.2). Catalysed by salicylate biosynthesis isochorismate synthase: NLX30_26080.
Demethylmenaquinol => Menaquinol. Demethylmenaquinol + S-Adenosyl-L-methionine <=> Menaquinol + S-Adenosyl-L-homocysteine (R09736, EC 2.1.1.163). Catalysed by demethylmenaquinone methyltransferase / 2-methoxy-6-polyprenyl-1,4-benzoquinol methylase: ubiE.
Phylloquinone => Phylloquinol. Phylloquinone + NADH + H+ <=> Phylloquinol + NAD+ (R03816, EC 1.6.5.2). Catalysed by NAD(P)H dehydrogenase (quinone): NLX30_03360, NLX30_18645, NLX30_38625; NAD(P)H dehydrogenase (quinone): NLX30_01360, wrbA (NLX30_07830), NLX30_30545, wrbA (NLX30_35200).
Links 2-Polyprenyl-3-methyl-6-methoxy-1,4-benzoquinone and 2-Polyprenyl-3-methyl-5-hydroxy-6-methoxy-1,4-benzoquinone. 2-Polyprenyl-3-methyl-6-methoxy-1,4-benzoquinone + Reduced acceptor + Oxygen <=> 2-Polyprenyl-3-methyl-5-hydroxy-6-methoxy-1,4-benzoquinone + Acceptor + H2O (R08775, EC 1.14.13.-). Catalysed by 3-demethoxyubiquinol 3-hydroxylase: coq7.
Menaquinone => Menaquinol. Menaquinone + H+ + NADH <=> Menaquinol + NAD+ (R02964, EC 1.6.5.2). Catalysed by NAD(P)H dehydrogenase (quinone): NLX30_03360, NLX30_18645, NLX30_38625; NAD(P)H dehydrogenase (quinone): NLX30_01360, wrbA, NLX30_30545.
3-(4-Hydroxyphenyl)pyruvate => Homogentisate. 3-(4-Hydroxyphenyl)pyruvate + Oxygen <=> Homogentisate + CO2 (R02521, EC 1.13.11.27). Catalysed by 4-hydroxyphenylpyruvate dioxygenase: hppD (NLX30_01390), NLX30_30900.
2-Polyprenyl-6-methoxyphenol + Oxygen <=> 2-Polyprenyl-6-methoxy-1,4-benzoquinone + H2O (R08773, EC 1.14.13.-). Catalysed by 2-octaprenyl-6-methoxyphenol hydroxylase: NLX30_03340.
2-Polyprenyl-6-methoxy-1,4-benzoquinone + S-Adenosyl-L-methionine <=> 2-Polyprenyl-3-methyl-6-methoxy-1,4-benzoquinone + S-Adenosyl-L-homocysteine (R08774). Catalysed by demethylmenaquinone methyltransferase / 2-methoxy-6-polyprenyl-1,4-benzoquinol methylase: ubiE.

## Modules complete in this genome
Ubiquinone biosynthesis, prokaryotes, chorismate (+ polyprenyl-PP) => ubiquinol (M00117)
